Organism: Lotus japonicus
Source: MapMan bin assignment (MapMan store resource 543)

Genes assigned to this bin (5):
lotjagi4g1v0106500, lotjagi4g1v0106600, lotjagi2g1v0399700, lotjagi2g1v0399800_lc, lotjagi4g1v0241000

MapMan bin: Phytohormone action > signalling peptides > NCRP (non-cysteine-rich-peptide) category > CEP-peptide activity > CEP-precursor polypeptide
Identifier: 11.10.1.3.1
Parent bin: Phytohormone action > signalling peptides > NCRP (non-cysteine-rich-peptide) category > CEP-peptide activity
